Photobacterium_phosphoreum_S20_bc16_testmultiplegenomes (TheMEMOLab/SalmonMicrobialGenomeAtlas_SMGA): Biotin metabolism
Organism: Photobacterium phosphoreum
7 reactions and 7 genes.
The model file names no subsystems; reactions are grouped by the subsystem or pathway that their identifiers have in BiGG, VMH, KEGG or MetaCyc, so a group may be only a fragment of its pathway.

reaction | equation | compartment | EC | gene rule | PMID
6 Carboxyhexanoyl CoA L alanine C carboxyhexanoyltransferase decarboxylating | H+ + L-Alanine + Pimeloyl-CoA -> CO2 + CoA + 8-Amino-7-oxononanoate | cytosol | 2.3.1.47 | Photobacterium_phosphoreum_S20_bc16__testmultiplegenomes.RAST.CDS.624 | -
S Adenosyl L methionine 8 amino 7 oxononanoate aminotransferase | S-Adenosyl-L-methionine + 8-Amino-7-oxononanoate <-> S-Adenosyl-4-methylthio-2-oxobutanoate + 7,8-Diaminononanoate | cytosol | 2.6.1.62 | Photobacterium_phosphoreum_S20_bc16__testmultiplegenomes.RAST.CDS.626 | -
7 8 Diaminononanoate carbon dioxide cyclo ligase | ATP + CO2 + 7,8-Diaminononanoate -> 3 H+ + ADP + Phosphate + Dethiobiotin | cytosol | 6.3.3.3 | Photobacterium_phosphoreum_S20_bc16__testmultiplegenomes.RAST.CDS.622 | -
Biotin sulfoxide reductase | H+ + NADPH + D-biotin d-sulfoxide -> H2O + NADP+ + Biotin | cytosol | - | Photobacterium_phosphoreum_S20_bc16__testmultiplegenomes.RAST.CDS.2817 or Photobacterium_phosphoreum_S20_bc16__testmultiplegenomes.RAST.CDS.3876 | -
biotin CoA ligase AMP forming | ATP + Biotin -> Diphosphate + Biotinyl 5 AMP | cytosol | 6.2.1.11, 6.3.4.10, 6.3.4.11 | Photobacterium_phosphoreum_S20_bc16__testmultiplegenomes.RAST.CDS.1632 | -
Biotinyl 5 AMP apo carboxylase ligase AMP forming | Biotinyl 5 AMP + Apocarboxylase (Lys residue) <-> H+ + AMP + Holocarboxylase (biotin covalent bound to Lys residue of apoC) | cytosol | 6.3.4.10, 6.3.4.11, 6.3.4.15 | Photobacterium_phosphoreum_S20_bc16__testmultiplegenomes.RAST.CDS.1632 | -
pimelyl acyl carrier protein methyl ester hydrolase | H2O + O-[S-(6-methoxycarbonylhexanoyl)pantetheine-4'-phosphoryl]-L-serine(1-) residue <-> Methanol + 7-Hydroxy-7-oxoheptanoyl-[acyl-carrier protein] | cytosol | 3.1.1.85 | Photobacterium_phosphoreum_S20_bc16__testmultiplegenomes.RAST.CDS.1913 | -

Genes: Photobacterium_phosphoreum_S20_bc16__testmultiplegenomes.RAST.CDS.1632, Photobacterium_phosphoreum_S20_bc16__testmultiplegenomes.RAST.CDS.622, Photobacterium_phosphoreum_S20_bc16__testmultiplegenomes.RAST.CDS.624, Photobacterium_phosphoreum_S20_bc16__testmultiplegenomes.RAST.CDS.626, Photobacterium_phosphoreum_S20_bc16__testmultiplegenomes.RAST.CDS.2817, Photobacterium_phosphoreum_S20_bc16__testmultiplegenomes.RAST.CDS.3876, Photobacterium_phosphoreum_S20_bc16__testmultiplegenomes.RAST.CDS.1913